Riboflavin biosynthesis in Limnoglobus roseus

Class: Cofactor biosynthesis. Proteins placed by automatic annotation (unreviewed entries).

Sub-pathway: 2-hydroxy-3-oxobutyl phosphate from D-ribulose 5-phosphate
Step 1 of 1: 3,4-dihydroxy-2-butanone-4-phosphate synthase (EC 4.1.99.12); GTP cyclohydrolase II (EC 3.5.4.25). Genes: ribA (PX52LOC_04226, A0A5C1AG79)
  D-ribulose 5-phosphate = (2S)-2-hydroxy-3-oxobutyl phosphate + formate + H(+) [RHEA:18457]
  GTP + 4 H2O = 2,5-diamino-6-hydroxy-4-(5-phosphoribosylamino)-pyrimidine + formate + 2 phosphate + 3 H(+) [RHEA:23704]

Sub-pathway: 5-amino-6-(D-ribitylamino)uracil from GTP
Step 2 of 4: diaminohydroxyphosphoribosylaminopyrimidine deaminase (EC 3.5.4.26); 5-amino-6-(5-phosphoribosylamino)uracil reductase (EC 1.1.1.193). Genes: ribD (PX52LOC_01189, A0A5C1A7V6)
  2,5-diamino-6-hydroxy-4-(5-phosphoribosylamino)-pyrimidine + H2O + H(+) = 5-amino-6-(5-phospho-D-ribosylamino)uracil + NH4(+) [RHEA:21868]
  5-amino-6-(5-phospho-D-ribitylamino)uracil + NADP(+) = 5-amino-6-(5-phospho-D-ribosylamino)uracil + NADPH + H(+) [RHEA:17845]

Sub-pathway: riboflavin from 2-hydroxy-3-oxobutyl phosphate and 5-amino-6-(D-ribitylamino)uracil
Step 1 of 2: 6,7-dimethyl-8-ribityllumazine synthase (EC 2.5.1.78). Genes: ribH (PX52LOC_07415, A0A5C1ARJ8)
  (2S)-2-hydroxy-3-oxobutyl phosphate + 5-amino-6-(D-ribitylamino)uracil = 6,7-dimethyl-8-(1-D-ribityl)lumazine + phosphate + 2 H2O + H(+) [RHEA:26152]
